Lysine biosynthesis - Prescottella equi
KEGG pathway req00300
Organism: Prescottella equi (Prokaryotes > Bacteria > Actinomycetota > Prescottella)
Projected from a reference pathway through KEGG orthologs, so not all of it need apply to this organism.
Class: Metabolism > Amino acid metabolism

## Lysine biosynthesis, succinyl-DAP pathway, aspartate => lysine (module M00016, complete in this genome)
1. L-Aspartate => 4-Phospho-L-aspartate. ATP + L-Aspartate <=> ADP + 4-Phospho-L-aspartate (R00480, EC 2.7.2.4). Catalysed by aspartate kinase: REQ_04410.
2. 4-Phospho-L-aspartate => L-Aspartate 4-semialdehyde. L-Aspartate 4-semialdehyde + Orthophosphate + NADP+ <=> 4-Phospho-L-aspartate + NADPH + H+ (R02291, EC 1.2.1.11). Catalysed by aspartate-semialdehyde dehydrogenase: REQ_04420.
3. L-Aspartate 4-semialdehyde => (2S,4S)-4-Hydroxy-2,3,4,5-tetrahydrodipicolinate. L-Aspartate 4-semialdehyde + Pyruvate <=> (2S,4S)-4-Hydroxy-2,3,4,5-tetrahydrodipicolinate + H2O (R10147, EC 4.3.3.7). Catalysed by 4-hydroxy-tetrahydrodipicolinate synthase: REQ_06420, dapA (REQ_19420).
4. (2S,4S)-4-Hydroxy-2,3,4,5-tetrahydrodipicolinate => 2,3,4,5-Tetrahydrodipicolinate. 2,3,4,5-Tetrahydrodipicolinate + NAD+ + H2O <=> (2S,4S)-4-Hydroxy-2,3,4,5-tetrahydrodipicolinate + NADH + H+ (R04198, EC 1.17.1.8). Catalysed by 4-hydroxy-tetrahydrodipicolinate reductase: dapB (REQ_19340). Alternatively: 2,3,4,5-Tetrahydrodipicolinate + NADP+ + H2O <=> (2S,4S)-4-Hydroxy-2,3,4,5-tetrahydrodipicolinate + NADPH + H+ (R04199, EC 1.17.1.8). Catalysed by 4-hydroxy-tetrahydrodipicolinate reductase: dapB.
5. 2,3,4,5-Tetrahydrodipicolinate => N-Succinyl-2-L-amino-6-oxoheptanedioate. Succinyl-CoA + 2,3,4,5-Tetrahydrodipicolinate + H2O <=> CoA + N-Succinyl-2-L-amino-6-oxoheptanedioate (R04365, EC 2.3.1.117). Catalysed by 2,3,4,5-tetrahydropyridine-2,6-dicarboxylate N-succinyltransferase: dapD (REQ_14320).
6. N-Succinyl-2-L-amino-6-oxoheptanedioate <=> N-Succinyl-LL-2,6-diaminoheptanedioate. N-Succinyl-LL-2,6-diaminoheptanedioate + 2-Oxoglutarate <=> N-Succinyl-2-L-amino-6-oxoheptanedioate + L-Glutamate (R04475, EC 2.6.1.17). Catalysed by acetylornithine/N-succinyldiaminopimelate aminotransferase: argD (REQ_24860); N-succinyldiaminopimelate aminotransferase: REQ_09350.
7. N-Succinyl-LL-2,6-diaminoheptanedioate => LL-2,6-Diaminoheptanedioate. N-Succinyl-LL-2,6-diaminoheptanedioate + H2O <=> Succinate + LL-2,6-Diaminoheptanedioate (R02734, EC 3.5.1.18). Catalysed by succinyl-diaminopimelate desuccinylase: dapE (REQ_14330).
8. LL-2,6-Diaminoheptanedioate <=> meso-2,6-Diaminoheptanedioate (R02735, EC 5.1.1.7). Catalysed by diaminopimelate epimerase: dapF (REQ_19820).
9. meso-2,6-Diaminoheptanedioate => L-Lysine. meso-2,6-Diaminoheptanedioate <=> L-Lysine + CO2 (R00451, EC 4.1.1.20). Catalysed by diaminopimelate decarboxylase: lysA (REQ_17430), lysA (REQ_30650).

## Further reactions
* 2-Oxoadipate <=> L-2-Aminoadipate. L-2-Aminoadipate + 2-Oxoglutarate <=> 2-Oxoadipate + L-Glutamate (R01939, EC 2.6.1.39). Catalysed by 2-aminoadipate transaminase: REQ_34140.
* meso-2,6-Diaminoheptanedioate => UDP-N-acetylmuramoyl-L-alanyl-gamma-D-glutamyl-meso-2,6-diaminopimelate. ATP + UDP-N-acetylmuramoyl-L-alanyl-D-glutamate + meso-2,6-Diaminoheptanedioate <=> ADP + Orthophosphate + UDP-N-acetylmuramoyl-L-alanyl-gamma-D-glutamyl-meso-2,6-diaminopimelate (R02788, EC 6.3.2.13). Catalysed by UDP-N-acetylmuramoyl-L-alanyl-D-glutamate--2,6-diaminopimelate ligase: murE (REQ_26450), murE (REQ_27840).
* UDP-N-acetylmuramoyl-L-alanyl-gamma-D-glutamyl-meso-2,6-diaminopimelate => UDP-N-acetylmuramoyl-L-alanyl-D-glutamyl-6-carboxy-L-lysyl-D-alanyl-D-alanine. ATP + UDP-N-acetylmuramoyl-L-alanyl-gamma-D-glutamyl-meso-2,6-diaminopimelate + D-Alanyl-D-alanine <=> ADP + Orthophosphate + UDP-N-acetylmuramoyl-L-alanyl-D-glutamyl-6-carboxy-L-lysyl-D-alanyl-D-alanine (R04617, EC 6.3.2.10). Catalysed by UDP-N-acetylmuramoyl-tripeptide--D-alanyl-D-alanine ligase: murF (REQ_27830).
* L-Homoserine <=> L-Aspartate 4-semialdehyde. L-Homoserine + NAD+ <=> L-Aspartate 4-semialdehyde + NADH + H+ (R01773, EC 1.1.1.3). Catalysed by homoserine dehydrogenase: thrA (REQ_17440).
* L-Homoserine <=> L-Aspartate 4-semialdehyde. L-Homoserine + NADP+ <=> L-Aspartate 4-semialdehyde + NADPH + H+ (R01775, EC 1.1.1.3). Catalysed by homoserine dehydrogenase: thrA.

## Modules complete in this genome
* Lysine biosynthesis, succinyl-DAP pathway, aspartate => lysine (M00016)
